Organism: Escherichia fergusonii ATCC 35469. Proteins placed by automatic annotation (unreviewed entries).

Member: (4S)-4-hydroxy-2-oxoglutarate aldolase (EC 4.1.3.42); 2-dehydro-3-deoxy-phosphogluconate aldolase (EC 4.1.2.14). Genes: eda (EFER_1223, B7LPJ4)
  (4S)-4-hydroxy-2-oxoglutarate = glyoxylate + pyruvate [RHEA:35639]
  2-dehydro-3-deoxy-6-phospho-D-gluconate = D-glyceraldehyde 3-phosphate + pyruvate [RHEA:17089]

Pathway: glyoxylate and dicarboxylate metabolism (carbohydrate metabolism) in Escherichia fergusonii ATCC 35469.
